Pyruvate metabolism in Bacillus licheniformis ERR2230107
Subsystem of AGORA2 Bacillus licheniformis ERR2230107, a genome-scale metabolic model of Bacillus licheniformis ERR2230107, version 2.01. It holds 18 reactions and 26 genes.

1. aldehyde dehydrogenase (aminoacetaldehyde, nad[c]) (AACGLYDH), EC 1.2.1.3
   Aminoacetaldehyde + H2O + NAD+ ⇌ Glycine + 2 H+ + NADH  (cytosol)
   Genes: ERR2230107.contigs.RAST.CDS.2925 or ERR2230107.contigs.RAST.CDS.2675 or ERR2230107.contigs.RAST.CDS.3662
   MetaNetX MNXR27865

2. acetaldehyde dehydrogenase (acetylating) (ACALD), EC 1.2.1.10
   Acetaldehyde + CoA + NAD+ ⇌ Acetyl-CoA + H+ + NADH  (cytosol)
   Genes: ERR2230107.contigs.RAST.CDS.1713
   MetaNetX MNXR353

3. Acetyl-CoA:carbon-dioxide ligase (ADP-forming) (ACCOACL), EC 6.4.1.2
   Acetyl-CoA + Carboxybiotin-carboxyl-carrier protein → Holocarboxylase (biotin covalent bound to Lys residue of apoC) + Malonyl-CoA  (cytosol)
   Genes: (ERR2230107.contigs.RAST.CDS.2142 or ERR2230107.contigs.RAST.CDS.1268) and (ERR2230107.contigs.RAST.CDS.1269 or ERR2230107.contigs.RAST.CDS.2142)
   MetaNetX MNXR48676

4. phosphotransacetylase (PTAr), EC 2.3.1.8
   Acetyl-CoA + phosphate ⇌ Acetyl phosphate + CoA  (cytosol)
   Genes: ERR2230107.contigs.RAST.CDS.3647
   MetaNetX MNXR4502

5. acetate kinase (ACKr), EC 2.7.2.1
   Acetate + ATP ⇌ Acetyl phosphate + ADP  (cytosol)
   Genes: ERR2230107.contigs.RAST.CDS.1286
   MetaNetX MNXR390

6. acylphosphatase (2) (ACYP_2), EC 3.6.1.7
   Acetyl phosphate + H2O → Acetate + H+ + phosphate  (cytosol)
   Genes: ERR2230107.contigs.RAST.CDS.2636
   MetaNetX MNXR461

7. acetoin dehydrogenase (ACTD), EC 1.1.1.5
   (R)-Acetoin + NAD+ → Diacetyl + H+ + NADH  (cytosol)
   Genes: ERR2230107.contigs.RAST.CDS.1898
   MetaNetX MNXR15024

8. 2-Oxogluterate synthase (AKGS), EC 1.2.4.2, 1.8.1.4, 2.3.1.61
   CO2 + NADH + Succinyl-CoA → 2-Oxoglutarate + CoA + NAD+  (cytosol)
   Genes: ERR2230107.contigs.RAST.CDS.2936 or ERR2230107.contigs.RAST.CDS.2935
   MetaNetX MNXR595

9. alcohol dehydrogenase (glycerol) (ALCD19), EC 1.1.1.1
   D-Glyceraldehyde + H+ + NADH ⇌ Glycerol + NAD+  (cytosol)
   Genes: ERR2230107.contigs.RAST.CDS.1863 or ERR2230107.contigs.RAST.CDS.1526 or ERR2230107.contigs.RAST.CDS.309 or ERR2230107.contigs.RAST.CDS.3237 or ERR2230107.contigs.RAST.CDS.1713
   MetaNetX MNXR68334

10. alcohol dehydrogenase (butanol) (ALCD4), EC 1.1.1.-
   butanol + NAD+ ⇌ Butanal + H+ + NADH  (cytosol)
   Genes: (ERR2230107.contigs.RAST.CDS.1135 or ERR2230107.contigs.RAST.CDS.2106) and unknown gene
   MetaNetX MNXR15352

11. Lactaldehyde Dehydrogenase (LCADi), EC 1.2.1.22
   H2O + (S)-lactaldehyde + NAD+ → 2 H+ + L-lactate + NADH  (cytosol)
   Genes: ERR2230107.contigs.RAST.CDS.3139 and ERR2230107.contigs.RAST.CDS.3139
   Rhea 14280; KEGG R01446; MetaNetX MNXR101018

12. L-Lactate dehydrogenase, irreversible (L_LACD)
   2 Ferricytochrome c + L-lactate → 2 Ferrocytochrome C + 2 H+ + Pyruvate  (cytosol)
   Genes: ERR2230107.contigs.RAST.CDS.911

13. pyruvate formate lyase (PFL), EC 2.3.1.54
   CoA + Pyruvate → Acetyl-CoA + Formate  (cytosol)
   Genes: ERR2230107.contigs.RAST.CDS.1825 or ERR2230107.contigs.RAST.CDS.1826
   MetaNetX MNXR4175

14. pyruvate oxidase (POX), EC 1.2.2.2
   H2O + Pyruvate + Ubiquinone-8 → Acetate + CO2 + Ubiquinol-8  (cytosol)
   Genes: ERR2230107.contigs.RAST.CDS.2008
   MetaNetX MNXR55841

15. L-Lactate dehydrogenase (ubiquinone) (L_LACD2), EC 1.1.2.3
   L-lactate + Ubiquinone-8 → Pyruvate + Ubiquinol-8  (cytosol)
   Genes: ERR2230107.contigs.RAST.CDS.911
   MetaNetX MNXR55668

16. L-Lactate dehydrogenase (menaquinone) (L_LACD3), EC 1.1.2.3
   L-lactate + Menaquinone 8 → Menaquinol 8 + Pyruvate  (cytosol)
   Genes: ERR2230107.contigs.RAST.CDS.911
   MetaNetX MNXR69304

17. Malic Enzyme (NADP) (ME2), EC 1.1.1.40
   L-malate + NADP+ → CO2 + NADPH + Pyruvate  (cytosol)
   Genes: ERR2230107.contigs.RAST.CDS.1270
   Rhea 18256; KEGG R00216; MetaNetX MNXR101443

18. Methylglyoxal Synthase (MGSA), EC 4.2.3.3
   Dihydroxyacetone phosphate → methylglyoxal + phosphate  (cytosol)
   Genes: ERR2230107.contigs.RAST.CDS.3074
   Rhea 17940; KEGG R01016; MetaNetX MNXR101551